Fatty Acid Metabolism in Methylocystis parvus OBBP
Subsystem of EMBL GEMs Methylocystis parvus OBBP, a genome-scale metabolic model of Methylocystis parvus OBBP. It holds 4 reactions.
The model file names no subsystems; reactions are grouped by the subsystem or pathway that their identifiers have in BiGG, VMH, KEGG or MetaCyc, so a group may be only a fragment of its pathway.

1. FAO10
   ATP + 9 CoA + 7 FAD + 8 H2O + 8 NAD+ + Octadecenoate (n-C18:1) -> 9 Acetyl-CoA + AMP + 7 FADH2 + 8 H+ + 8 NADH + Diphosphate  (cytosol)

2. PLIPA1E160, EC 3.1.1.32
   H2O + Phosphatidylethanolamine (dihexadecanoyl, n-C16:0) -> 2-Acyl-sn-glycero-3-phosphoethanolamine (n-C16:0) + H+ + Hexadecanoate (n-C16:0)  (cytosol)

3. PLIPA1E180, EC 3.1.1.32
   H2O + Phosphatidylethanolamine (dioctadecanoyl, n-C18:0) -> 2-Acyl-sn-glycero-3-phosphoethanolamine (n-C18:0) + H+ + Octadecanoate (n-C18:0)  (cytosol)

4. FAS200
   3 H+ + Malonyl-CoA + 2 NADPH + Octadecanoate (n-C18:0) -> CO2 + CoA + H2O + 2 NADP+ + Arachidic acid  (cytosol)